Propanoate metabolism in Neisseria flavescens NRL30031 H210
Subsystem of AGORA2 Neisseria flavescens NRL30031 H210, a genome-scale metabolic model of Neisseria flavescens NRL30031 H210, version 2.01. It holds 13 reactions and 23 genes.
Reactions are grouped by the subsystem they have in other AGORA2 strains.

reaction | equation | compartment | EC | gene rule | PMID
2-Hydroxybutyrate:NAD+ Oxidoreductase | 2-Hydroxybutyrate + Nicotinamide adenine dinucleotide <=> 2-Oxobutanoate + proton + Nicotinamide adenine dinucleotide - reduced | cytoplasm | 1.1.1.27 | NEIFLAOT_RS06475 | -
2-Oxobutanoate formate lyase | 2-Oxobutanoate + Coenzyme A => Formate + Propanoyl-CoA | cytoplasm | 2.3.1.54 | NEIFLAOT_RS06600 | -
2-Methylcitrate Synthase | Water + Oxaloacetate + Propanoyl-CoA => 2-methylcitrate(3-) + Coenzyme A + proton | cytoplasm | 2.3.3.5 | NEIFLAOT_RS03585 or WP_039863694.1 | -
2-methylcitrate dehydratase | 2-methylcitrate(3-) => (Z)-but-2-ene-1,2,3-tricarboxylate + Water | cytoplasm | 4.2.1.79 | NEIFLAOT_RS03575 | -
2-Methylisocitrate Dehydratase | (Z)-but-2-ene-1,2,3-tricarboxylate + Water <=> (2S,3R)-3-hydroxybutane-1,2,3-tricarboxylate | cytoplasm | 4.2.1.99 | NEIFLAOT_RS03475 | -
methylisocitrate lyase | (2S,3R)-3-hydroxybutane-1,2,3-tricarboxylate <=> Pyruvate + Succinate | cytoplasm | 4.1.3.30 | NEIFLAOT_RS03590 or WP_039863695.1 | -
Malonyl CoA pyruvate carboxytransferase | Malonyl-CoA + Pyruvate <=> Acetyl-CoA + Oxaloacetate | cytoplasm | - | pyrB [WP_039863518.1] or NEIFLAOT_RS01510 | -
S 2 Methyl 3 oxopropanoyl CoA pyruvate carboxyltransferase | (S)-methylmalonyl-CoA(5-) + Pyruvate <=> Oxaloacetate + Propanoyl-CoA | cytoplasm | - | NEIFLAOT_RS01510 or pyrB [WP_039863518.1] | -
Phosphate acetyltransferase | hydrogenphosphate + Propanoyl-CoA => Coenzyme A + Propanoyl phosphate | cytoplasm | 2.3.1.8 | pta [WP_003679913.1] or NEIFLAOT_RS03375 | -
Propionate kinase | ADP + Propanoyl phosphate <=> ATP + Propionate | cytoplasm | 2.7.2.1 | NEIFLAOT_RS03565 or NEIFLAOT_RS08230 or WP_039864226.1 or FAH67_RS03965 [WP_039863691.1] | -
Acetoacetyl Coenzyme A:Acetate Coa-Transferase | Acetoacetate + ATP + Coenzyme A => Acetoacetyl-CoA + AMP + Diphosphate | cytoplasm | 6.2.1.16 | (NEIFLAOT_RS08265 or FAH67_RS02280 [WP_003681475.1] or NEIFLAOT_RS09195 or FAH67_RS01810 [WP_003681956.1]) and unknown gene | -
ATP:branched-chain-fatty-acid 1-phosphotransferase | ATP + proton + Isobutyrate, 2-Methylpropanoate <=> 2-Methylpropanoyl phosphate + ADP | cytoplasm | - | FAH67_RS01090 [WP_003678784.1] | -
3-Oxopropanoate:NADP+ oxidoreductase (decarboxylating, CoA-acetylating) | Coenzyme A + 3-oxopropanoate + Nicotinamide adenine dinucleotide phosphate <=> proton + Malonyl-CoA + Nicotinamide adenine dinucleotide phosphate - reduced | cytoplasm | - | asd [WP_003682379.1] or NEIFLAOT_RS10005 | -

Genes: NEIFLAOT_RS06475, NEIFLAOT_RS08265, FAH67_RS02280, NEIFLAOT_RS09195, FAH67_RS01810, FAH67_RS01090, pyrB, NEIFLAOT_RS01510, NEIFLAOT_RS03575, NEIFLAOT_RS03590, WP_039863695.1, NEIFLAOT_RS03585, WP_039863694.1, NEIFLAOT_RS03475, asd, NEIFLAOT_RS10005, NEIFLAOT_RS06600, NEIFLAOT_RS03565, NEIFLAOT_RS08230, WP_039864226.1, FAH67_RS03965, pta, NEIFLAOT_RS03375